1-deoxy-D-xylulose 5-phosphate biosynthesis in Hydrocarboniclastica marina

Class: Metabolic intermediate biosynthesis. Proteins placed by automatic annotation (unreviewed entries).

Sub-pathway: 1-deoxy-D-xylulose 5-phosphate from D-glyceraldehyde 3-phosphate and pyruvate
Step 1 of 1: 1-deoxy-D-xylulose-5-phosphate synthase (EC 2.2.1.7). Genes: dxs (soil367_03965, A0A4P7XG65)
  D-glyceraldehyde 3-phosphate + pyruvate + H(+) = 1-deoxy-D-xylulose 5-phosphate + CO2 [RHEA:12605]
